One subsystem of EMBL GEMs Noviherbaspirillum denitrificans TSA40, a genome-scale metabolic model of Noviherbaspirillum denitrificans TSA40: 7 reactions and 1 gene.
The model file names no subsystems; reactions are grouped by the subsystem or pathway that their identifiers have in BiGG, VMH, KEGG or MetaCyc, so a group may be only a fragment of its pathway.

reaction | equation | compartment | EC | gene rule | PMID
FMN dependent monooxygenase  ethanesulfonate | O2 + Ethanesulfonate + Flavin mononucleotide reduced => Acetaldehyde + FMN + H+ + H2O + Sulfite | cytosol | - | WP_088708646.1 | -
FmnRD dependent monooxygenase  methanesulfonate | Methanesulfonate + O2 + Flavin mononucleotide reduced => Formaldehyde + FMN + H+ + H2O + Sulfite | cytosol | - | WP_088708646.1 | -
FMN dependent monooxygenase  butanesulfonate | O2 + Butanesulfonate + Flavin mononucleotide reduced => Butanal + FMN + H+ + H2O + Sulfite | cytosol | - | WP_088708646.1 | -
FMN dependent monooxygenase  hexanesulfonate | O2 + Flavin mononucleotide reduced + Hexanesulfonate => FMN + H+ + H2O + Sulfite + Hexanal | cytosol | - | WP_088708646.1 | -
FMN dependent monooxygenase  taurine | O2 + Taurine + Flavin mononucleotide reduced => FMN + H+ + H2O + Sulfite + Aminoacetaldehyde | cytosol | - | WP_088708646.1 | -
FMN dependent monooxygenase  sulfoacetate | O2 + Flavin mononucleotide reduced + Sulfoacetate => FMN + Glyoxylate + H+ + H2O + Sulfite | cytosol | - | WP_088708646.1 | -
FMN dependent monooxygenase  isethionate | O2 + Flavin mononucleotide reduced + Isethionate => FMN + Glycolaldehyde + H+ + H2O + Sulfite | cytosol | - | WP_088708646.1 | -

Subsystem: Phosphate and sulfur